Organism: Commensalibacter intestini. Proteins placed by automatic annotation (unreviewed entries).

Sub-pathway: N(2)-acetyl-L-ornithine from L-glutamate
Step 1 of 4: amino-acid N-acetyltransferase (EC 2.3.1.1); glutamate N-acetyltransferase (EC 2.3.1.35). Genes: argJ (HK18_05585, A0A251ZW43)
  L-glutamate + acetyl-CoA = N-acetyl-L-glutamate + CoA + H(+) [RHEA:24292]
  N(2)-acetyl-L-ornithine + L-glutamate = N-acetyl-L-glutamate + L-ornithine [RHEA:15349]
Step 2 of 4: acetylglutamate kinase (EC 2.7.2.8). Genes: argB (HK18_03960, A0A251ZWQ2)
  N-acetyl-L-glutamate + ATP = N-acetyl-L-glutamyl 5-phosphate + ADP [RHEA:14629]
Step 3 of 4: N-acetyl-gamma-glutamyl-phosphate reductase (EC 1.2.1.38). Genes: argC (HK18_08225, A0A251ZV03)
  N-acetyl-L-glutamate 5-semialdehyde + phosphate + NADP(+) = N-acetyl-L-glutamyl 5-phosphate + NADPH + H(+) [RHEA:21588]
Step 4 of 4: acetylornithine transaminase (EC 2.6.1.11). Genes: argD (HK18_09315, A0A251ZU86)
  N(2)-acetyl-L-ornithine + 2-oxoglutarate = N-acetyl-L-glutamate 5-semialdehyde + L-glutamate [RHEA:18049]

Sub-pathway: carbamoyl phosphate from bicarbonate
Step 1 of 1: carbamoyl-phosphate synthase (glutamine-hydrolyzing) (EC 6.3.5.5). Genes: carA (HK18_09795, A0A251ZUH7)
  hydrogencarbonate + L-glutamine + 2 ATP + H2O = carbamoyl phosphate + L-glutamate + 2 ADP + phosphate + 2 H(+) [RHEA:18633]
  L-glutamine + H2O = L-glutamate + NH4(+) [RHEA:15889]
Step 1 of 1: carbamoyl-phosphate synthase (glutamine-hydrolyzing) (EC 6.3.5.5); carbamoyl-phosphate synthase (ammonia) (EC 6.3.4.16). Genes: carB (HK18_09800, A0A251ZUI7)
  hydrogencarbonate + L-glutamine + 2 ATP + H2O = carbamoyl phosphate + L-glutamate + 2 ADP + phosphate + 2 H(+) [RHEA:18633]
  hydrogencarbonate + NH4(+) + 2 ATP = carbamoyl phosphate + 2 ADP + phosphate + 2 H(+) [RHEA:18029]

Sub-pathway: L-arginine from L-ornithine and carbamoyl phosphate
Step 2 of 3: argininosuccinate synthase (EC 6.3.4.5). Genes: argG (HK18_05010, A0A251ZSJ7)
  L-citrulline + L-aspartate + ATP = 2-(N(omega)-L-arginino)succinate + AMP + diphosphate + H(+) [RHEA:10932]
Step 3 of 3: argininosuccinate lyase (EC 4.3.2.1). Genes: argH (HK18_03815, A0A251ZWI8)
  2-(N(omega)-L-arginino)succinate = fumarate + L-arginine [RHEA:24020]

Pathway: L-arginine biosynthesis (amino-acid biosynthesis) in Commensalibacter intestini.
